Motor proteins - Strigops habroptila (Kakapo)
KEGG pathway shab04814
Organism: Strigops habroptila (Kakapo) (Eukaryotes > Animals > Birds > Psittaciformes)
The steps and any description are KEGG's general ones. This genome's genes are matched to them by orthology.
Class: Cellular Processes > Cell motility

Genes:
* DYNC1H1 (115607574): cytoplasmic dynein 1 heavy chain 1 [K10413]
* DYNC2H1 (115603640): cytoplasmic dynein 2 heavy chain 1 isoform X1 [K10414]
* DYNC1I1 (115610639): cytoplasmic dynein 1 intermediate chain 1 isoform X1 [K10415]
* DYNC1I2 (115608561): cytoplasmic dynein 1 intermediate chain 2 isoform X1 [K10415]
* 115619096: cytoplasmic dynein 1 light intermediate chain 2-like isoform X1 [K10416]
* DYNC1LI1 (115619451): cytoplasmic dynein 1 light intermediate chain 1 [K10416]
* DYNC1LI2 (115619869): cytoplasmic dynein 1 light intermediate chain 2 isoform X1 [K10416]
* DYNC2LI1 (115613586): cytoplasmic dynein 2 light intermediate chain 1 isoform X1 [K10417]
* DYNLL2 (115601901): dynein light chain 2, cytoplasmic isoform X1 [K10418]
* 115614441: dynein light chain 1, cytoplasmic-like [K10418]
* 115614442: dynein light chain 1, cytoplasmic [K10418]
* DYNLRB2 (115601364): dynein light chain roadblock-type 2 isoform X1 [K10419]
* DYNLRB1 (115615107): dynein light chain roadblock-type 1 isoform X1 [K10419]
* DYNLT1 (115613500): dynein light chain Tctex-type 1 [K10420]
* DYNLT3 (115604076): dynein light chain Tctex-type 3 isoform X1 [K10420]
* DYNLT2 (115613506): tctex1 domain-containing protein 3 [K25419]
* DYNLT4 (115611509): tctex1 domain-containing protein 4 [K25420]
* DYNLT5 (115612231): tctex1 domain-containing protein 1 [K25421]
* DNAH5 (115605035): dynein heavy chain 5, axonemal [K10408]
* DNAH17 (115616573): dynein heavy chain 17, axonemal isoform X1 [K10408]
* DNAH9 (115616771): dynein heavy chain 9, axonemal [K10408]
* DNAH3 (115606547): dynein heavy chain 3, axonemal [K10408]
* DNAH14 (115613613): dynein heavy chain 14, axonemal isoform X1 [K10408]
* DNAH7 (115608093): dynein heavy chain 7, axonemal [K10408]
* DNAH8 (115613899): LOW QUALITY PROTEIN: dynein heavy chain 8, axonemal [K10408]
* DNAH1 (115614126): dynein heavy chain 1, axonemal [K10408]
* 115602733: dynein heavy chain 5, axonemal-like [K10408]
* DNAH10 (115614947): dynein heavy chain 10, axonemal isoform X1 [K10408]
* DNAI1 (115619334): dynein intermediate chain 1, axonemal isoform X1 [K10409]
* DNAI2 (115616740): dynein intermediate chain 2, axonemal [K11143]
* DNAI3 (115611517): WD repeat-containing protein 63 isoform X1 [K24722]
* DNAI4 (115611480): WD repeat-containing protein 78 [K24723]
* DNALI1 (115615487): axonemal dynein light intermediate polypeptide 1 [K10410]
* DNAL4 (115604785): dynein light chain 4, axonemal [K10412]
* DCTN1 (115610584): dynactin subunit 1 isoform X1 [K04648]
* DCTN2 (115618756): dynactin subunit 2 isoform X1 [K10424]
* DCTN3 (115619525): dynactin subunit 3 [K10425]
* DCTN4 (115615451): dynactin subunit 4 isoform X1 [K10426]
* DCTN5 (115606785): dynactin subunit 5 [K10427]
* DCTN6 (115605010): dynactin subunit 6 [K10428]
* ACTR1A (115608983): alpha-centractin [K16575]
* 115606711: actin-related protein 10 isoform X1 [K16576]
* CAPZA2 (115604872): F-actin-capping protein subunit alpha-2 isoform X1 [K10364]
* CAPZA3 (115605317): F-actin-capping protein subunit alpha-3 [K10364]
* CAPZA1 (115602239): F-actin-capping protein subunit alpha-1 [K10364]
* CAPZB (115617297): F-actin-capping protein subunit beta isoform X1 [K10365]
* BICDL1 (115614769): BICD family-like cargo adapter 1 isoform X1 [K16756]
* HOOK3 (115600966): protein Hook homolog 3 isoform X1 [K16536]
* 115611153: tubulin alpha-3 chain isoform X1 [K07374]
* 115605668: tubulin alpha-3 chain [K07374]
* 115605713: tubulin alpha-3 chain-like [K07374]
* TUBA8 (115605750): tubulin alpha-8 chain isoform X1 [K07374]
* 115605751: tubulin alpha-2 chain [K07374]
* TUBA1A (115618641): tubulin alpha-1A chain [K07374]
* 115618643: tubulin alpha-1B chain [K07374]
* 115618644: tubulin alpha-1C chain [K07374]
* 115608292: tubulin alpha-4A chain-like [K07374]
* 115608293: tubulin alpha-5 chain [K07374]
* 115602249: tubulin alpha-8 chain [K07374]
* TUBB6 (115604599): tubulin beta-6 chain isoform X1 [K07375]
* TUBB4B (115617253): tubulin beta-4B chain [K07375]
* TUBB3 (115619541): tubulin beta-3 chain [K07375]
* TUBB1 (115615075): tubulin beta-1 chain isoform X1 [K07375]
* 115615078: tubulin beta-2 chain [K07375]
* TUBB (115603458): tubulin beta chain [K07375]
* TUBG1 (115617618): tubulin gamma-1 chain [K10389]
* TUBD1 (115602162): tubulin delta chain isoform X1 [K10390]
* TUBE1 (115609659): tubulin epsilon chain isoform X1 [K10391]
* KIF5A (115618741): kinesin heavy chain isoform X1 [K10396; EC 5.6.1.3]
* KIF5C (115609003): kinesin heavy chain [K10396; EC 5.6.1.3]
* KIF5B (115615688): kinesin-1 heavy chain isoform X1 [K10396; EC 5.6.1.3]
* KLC1 (115606528): kinesin light chain 1 isoform X1 [K10407]
* KLC4 (115613596): kinesin light chain 4 isoform X1 [K10407]
* KIF3A (115615660): kinesin-like protein KIF3A isoform X1 [K10394]
* KIF3B (115615180): kinesin-like protein KIF3B [K20196]
* KIFAP3 (115611947): kinesin-associated protein 3 isoform X1 [K25388]
* KIF3C (115609233): kinesin-like protein KIF3C [K20197]
* KIF17 (115617442): kinesin-like protein KIF17 isoform X1 [K20198]
* KIF1A (115611328): kinesin-like protein KIF1A isoform X1 [K10392]
* KIF1B (115617389): kinesin-like protein KIF1B isoform X1 [K10392]
* 115603019: kinesin-like protein KIF1C [K10392]
* KIF13A (115612975): kinesin-like protein KIF13A isoform X1 [K17914]
* KIF13B (115609341): kinesin-like protein KIF13B isoform X1 [K17914]
* KIF14 (115612170): kinesin-like protein KIF14 isoform X1 [K17915]
* KIF16B (115609546): kinesin-like protein KIF16B isoform X1 [K17916]
* STARD9 (115606490): stAR-related lipid transfer protein 9 isoform X1 [K16491]
* KIF4A (115612458): chromosome-associated kinesin KIF4A isoform X1 [K10395]
* KIF7 (115612735): kinesin-like protein KIF7 isoform X1 [K18806]
* KIF21A (115604972): kinesin-like protein KIF21A isoform X1 [K24185]
* KIF21B (115602340): kinesin-like protein KIF21B [K24185]
* KIF27 (115601261): kinesin-like protein KIF27 isoform X1 [K24186]
* KIF11 (115607942): kinesin-like protein KIF11 [K10398]
* 115606865: kinesin-like protein KIF20A [K10402]
* KIF20B (115608184): kinesin-like protein KIF20B isoform X1 [K10402]
* KIF20A (115616082): kinesin-like protein KIF20A isoform X1 [K10402]
* KIF23 (115613122): kinesin-like protein KIF23 isoform X1 [K17387]
* CENPE (115610760): centromere-associated protein E isoform X1 [K11498]
* KIF18A (115606697): kinesin-like protein KIF18A [K10401]
* KIF18B (115617753): kinesin-like protein KIF18B [K26156]
* KIF9 (115611132): kinesin-like protein KIF9 isoform X1 [K10397]
* KIF6 (115613951): kinesin-like protein KIF6 isoform X1 [K10397]
* KIF26A (115607313): kinesin-like protein KIF26A isoform X1 [K10404]
* KIF26B (115613715): kinesin-like protein KIF26B isoform X1 [K10404]
* KIF12 (115602137): LOW QUALITY PROTEIN: kinesin-like protein KIF12 [K10399]
* KIF15 (115605192): kinesin-like protein KIF15 isoform X1 [K10400]
* KIF2C (115611500): kinesin-like protein KIF2C isoform X1 [K10393]
* 115619229: kinesin-like protein KIF2A [K10393]
* KIF24 (115619713): kinesin-like protein KIF24 [K10393]
* KIF2A (115619718): kinesin-like protein KIF2A isoform X1 [K10393]
* KIFC3 (115601174): kinesin-like protein KIFC3 isoform X1 [K10406]
* KIF25 (115613916): kinesin-like protein KIF25 isoform X1 [K18627]
* MYO1G (115610867): unconventional myosin-Ig isoform X1 [K10356]
* MYO1D (115617766): unconventional myosin-Id [K10356]
* MYO1F (115618121): unconventional myosin-If [K10356]
* MYO1E (115612860): unconventional myosin-Ie isoform X1 [K10356]
* MYO1A (115618701): unconventional myosin-Ia isoform X1 [K10356]
* MYO1C (115601968): unconventional myosin-Ic isoform X1 [K10356]
* MYO1H (115614698): unconventional myosin-Ih [K10356]
* MYO1B (115609123): unconventional myosin-Ib isoform X1 [K10356]
* MYO3B (115607996): myosin-IIIb isoform X1 [K08834; EC 2.7.11.1]
* MYO3A (115608572): myosin-IIIa isoform X1 [K08834; EC 2.7.11.1]
* MYO5A (115612766): unconventional myosin-Va isoform X1 [K10357]
* MYO5B (115601132): unconventional myosin-Vb isoform X1 [K10357]
* MYO5C (115613362): unconventional myosin-Vc [K10357]
* MYO6 (115609661): unconventional myosin-VI [K10358]
* MYO7A (115604173): unconventional myosin-VIIa isoform X1 [K10359]
* MYO7B (115612106): unconventional myosin-VIIb [K21868]
* MYO9A (115612552): unconventional myosin-IXa isoform X1 [K10360]
* MYO9B (115618259): unconventional myosin-IXb isoform X1 [K10360]
* MYO10 (115601480): unconventional myosin-X isoform X1 [K12559]
* 115608793: unconventional myosin-X-like isoform X1 [K12559]
* MYO15B (115616499): myosin XVB isoform X1 [K10361]
* MYO15A (115607326): unconventional myosin-XV [K10361]
* MYO16 (115603974): unconventional myosin-XVI isoform X1 [K17481]
* MYO18A (115601925): unconventional myosin-XVIIIa isoform X1 [K10362]
* MYO18B (115614460): unconventional myosin-XVIIIb [K10362]
* MYO19 (115602050): unconventional myosin-XIX isoform X1 [K25838]
* 115616510: myosin-3-like [K24220]
* 115616511: myosin heavy chain, skeletal muscle, adult-like isoform X1 [K24220]
* 115616512: myosin heavy chain, skeletal muscle, adult isoform X1 [K24220]
* 115616513: myosin-1B-like isoform X1 [K24220]
* 115616514: myosin-1B isoform X1 [K24220]
* 115616516: myosin heavy chain, skeletal muscle, adult-like isoform X1 [K24220]
* 115616517: myosin heavy chain, skeletal muscle, adult-like isoform X1 [K24220]
* 115616521: myosin heavy chain, skeletal muscle, adult-like [K24220]
* MYH15 (115601506): myosin-15 [K24220]
* MYH7B (115615367): myosin-7B [K24220]
* 115602616: myosin-6 [K17751]
* MYH10 (115616479): myosin-10 isoform X1 [K10352]
* MYH9 (115604913): myosin-9 [K10352]
* MYH11 (115606818): myosin-11 isoform X1 [K10352]
* MYL1 (115608239): myosin light chain 1/3, skeletal muscle isoform isoform X1 [K05738]
* MYL3 (115608520): myosin light chain 3 [K12749]
* MYL4 (115617910): myosin light chain 4 [K12750]
* MYL6 (115618723): myosin light polypeptide 6 isoform X1 [K12751]
* MYL2 (115614657): LOW QUALITY PROTEIN: myosin regulatory light chain 2, ventricular/cardiac muscle isoform [K10351]
* MYL9 (115615234): myosin regulatory light polypeptide 9 [K12755]
* MYL10 (115602058): myosin regulatory light chain 10 isoform X1 [K12756]
* 115612260: myosin regulatory light chain 2, smooth muscle minor isoform isoform X1 [K12757]
* 115612266: myosin regulatory light chain 2, smooth muscle minor isoform [K12757]
* 115603061: myosin regulatory light chain 2, skeletal muscle isoform [K12758]
* ACTA1 (115613788): actin, alpha skeletal muscle [K10354]
* ACTA2 (115608046): actin, aortic smooth muscle [K12313]
* 115606000: actin, alpha skeletal muscle B-like [K12314]
* ACTC1 (115606898): actin, alpha cardiac muscle 1 [K12314]
* ACTG2 (115618475): actin, gamma-enteric smooth muscle [K12315]
* ACTG1 (115616751): actin, cytoplasmic 2 [K05692]
* 115612443: actin, cytoplasmic type 5 [K05692]
* ACTB (115606888): actin, cytoplasmic 1 [K05692]
* TNNC1 (115614732): troponin C, slow skeletal and cardiac muscles [K05865]
* TNNI1 (115602429): troponin I, slow skeletal muscle [K10371]
* TNNC2 (115615010): troponin C, skeletal muscle [K12042]
* TNNI2 (115607565): troponin I, fast skeletal muscle isoform X1 [K12043]
* TNNT3 (115606395): troponin T, fast skeletal muscle [K12046]
* TNNT2 (115602432): troponin T, cardiac muscle isoform X1 [K12045]
* TPM1 (115612575): tropomyosin alpha-1 chain isoform X1 [K10373]
* TPM2 (115619814): tropomyosin beta chain isoform X1 [K09290]
* 115609501: LOW QUALITY PROTEIN: tropomyosin beta chain-like [K09290]
* TPM3 (115602715): tropomyosin alpha-3 chain isoform X1 [K09290]
* TPM4 (115618351): tropomyosin alpha-4 chain isoform X1 [K10375]
